Organism: [Bacteroides] pectinophilus ATCC 43243. Proteins placed by automatic annotation (unreviewed entries).

Member: UDP-glucose 4-epimerase (EC 5.1.3.2). Genes: BACPEC_03265 (B7AX15)
  UDP-alpha-D-glucose = UDP-alpha-D-galactose [RHEA:22168]

Pathway: galactose metabolism (carbohydrate metabolism) in [Bacteroides] pectinophilus ATCC 43243.
